Menaquinone biosynthesis in Limnochorda pilosa HC45

Genome GCF_001544015.1 (Other_Bacillota); 7 of 12 orthologous groups present.

- MenF, Isochorismate synthase (COG1169; EC 5.4.4.2): LIP_RS11315 (WP_068138370.1, 514 aa)
  chorismate = isochorismate
- MenD, 2-succinyl-5-enolpyruvyl-6-hydroxy-3-cyclohexene-1-carboxylate synthase (COG1165; EC 2.2.1.9): LIP_RS11310 (WP_198409515.1, 631 aa)
  isochorismate + 2-oxoglutarate + H(+) = 5-enolpyruvoyl-6-hydroxy-2-succinyl-cyclohex-3-ene-1-carboxylate + CO2
- MenH, 2-succinyl-6-hydroxy-2,4-cyclohexadiene-1-carboxylate synthase (COG0596; EC 4.2.99.20): LIP_RS01180 (WP_068133228.1, 280 aa), LIP_RS04960 (WP_068135115.1, 278 aa), LIP_RS06275 (WP_198409754.1, 310 aa), LIP_RS11305 (WP_082726231.1, 318 aa), LIP_RS14170 (WP_158509698.1, 261 aa), LIP_RS17505 (WP_082725851.1, 258 aa)
  5-enolpyruvoyl-6-hydroxy-2-succinyl-cyclohex-3-ene-1-carboxylate = (1R,6R)-6-hydroxy-2-succinyl-cyclohexa-2,4-diene-1-carboxylate + pyruvate
- MenE/FadK, O-succinylbenzoic acid-CoA ligase (COG0318; EC 6.2.1.26): LIP_RS00815 (WP_198409625.1, 573 aa), LIP_RS11290 (WP_198409513.1, 494 aa)
  2-succinylbenzoate + ATP + CoA = 2-succinylbenzoyl-CoA + AMP + diphosphate
- MenB, 1,4-dihydroxy-2-naphthoyl-CoA synthase (COG0447; EC 4.1.3.36): LIP_RS11300 (WP_068138368.1, 272 aa)
  2-succinylbenzoyl-CoA + H(+) = 1,4-dihydroxy-2-naphthoyl-CoA + H2O
- MenA, 1,4-dihydroxy-2-naphthoate polyprenyltransferase (COG1575; EC 2.5.1.74): LIP_RS11295 (WP_198409514.1, 330 aa)
  an all-trans-polyprenyl diphosphate + 1,4-dihydroxy-2-naphthoate + H(+) = a 2-demethylmenaquinol + CO2 + diphosphate
- Add, 6-amino-6-deoxyfutalosine deaminase (COG1816; EC 3.5.4.40): LIP_RS14200 (WP_068139805.1, 360 aa)
  6-amino-6-deoxyfutalosine + H2O + H(+) = futalosine + NH4(+)
Not found in this genome: MenC (COG1441), FadM (COG0824), MqnA (COG1427), MtnN (COG0775), MqnD (COG2107)
